Thiamine diphosphate biosynthesis in Henriciella mobilis

Class: Cofactor biosynthesis. Proteins placed by automatic annotation (unreviewed entries).

Sub-pathway: thiamine phosphate from 4-amino-2-methyl-5-diphosphomethylpyrimidine and 4-methyl-5-(2-phosphoethyl)-thiazole
Step 1 of 1: thiamine phosphate synthase (EC 2.5.1.3). Genes: thiE (D1223_06460, A0A399RFE4)
  2-[(2R,5Z)-2-carboxy-4-methylthiazol-5(2H)-ylidene]ethyl phosphate + 4-amino-2-methyl-5-(diphosphooxymethyl)pyrimidine + 2 H(+) = thiamine phosphate + CO2 + diphosphate [RHEA:47844]
  2-(2-carboxy-4-methylthiazol-5-yl)ethyl phosphate + 4-amino-2-methyl-5-(diphosphooxymethyl)pyrimidine + 2 H(+) = thiamine phosphate + CO2 + diphosphate [RHEA:47848]
  4-methyl-5-(2-phosphooxyethyl)-thiazole + 4-amino-2-methyl-5-(diphosphooxymethyl)pyrimidine + H(+) = thiamine phosphate + diphosphate [RHEA:22328]

Sub-pathway: thiamine diphosphate from thiamine phosphate
Step 1 of 1: thiamine-phosphate kinase (EC 2.7.4.16). Genes: thiL (D1223_12190, A0A399RE49)
  thiamine phosphate + ATP = thiamine diphosphate + ADP [RHEA:15913]

Not placed at a step:
Member: phosphomethylpyrimidine synthase (EC 4.1.99.17). Genes: thiC (D1223_09885, A0A399RIB0)
  5-amino-1-(5-phospho-beta-D-ribosyl)imidazole + S-adenosyl-L-methionine = 4-amino-2-methyl-5-(phosphooxymethyl)pyrimidine + CO + 5'-deoxyadenosine + formate + L-methionine + 3 H(+) [RHEA:24840]
Member: thiazole synthase (EC 2.8.1.10). Genes: thiG (D1223_10960, A0A399RD09)
  [ThiS sulfur-carrier protein]-C-terminal-Gly-aminoethanethioate + 2-iminoacetate + 1-deoxy-D-xylulose 5-phosphate = [ThiS sulfur-carrier protein]-C-terminal Gly-Gly + 2-[(2R,5Z)-2-carboxy-4-methylthiazol-5(2H)-ylidene]ethyl phosphate + 2 H2O + H(+) [RHEA:26297]
Other members. Genes: thiD (D1223_05920, A0A399RK74)
